A KEGG organism pathway
Organism: Rickettsia akari (Prokaryotes > Bacteria > Alphaproteobacteria > Rickettsia)
The steps and any description are KEGG's general ones. This genome's genes are matched to them by orthology.

Genes:
* A1C_04675: Transcription-repair coupling factor [K03723; EC 5.6.2.4]
* uvrA (A1C_06465): excinuclease ABC subunit [K03701]
* A1C_01490: excinuclease ABC subunit [K03702]
* uvrC (A1C_04430): excinuclease ABC subunit [K03703]

Name of this pathway: Nucleotide excision repair - Rickettsia akari
KEGG pathway rak03420
Class: Genetic Information Processing > Replication and repair

Nucleotide excision repair (NER) is a mechanism to recognize and repair bulky DNA damage caused by compounds, environmental carcinogens, and exposure to UV-light. In humans hereditary defects in the NER pathway are linked to at least three diseases: xeroderma pigmentosum (XP), Cockayne syndrome (CS), and trichothiodystrophy (TTD). The repair of damaged DNA involves at least 30 polypeptides within two different sub-pathways of NER known as transcription-coupled repair (TCR-NER) and global genome repair (GGR-NER). TCR refers to the expedited repair of lesions located in the actively transcribed strand of genes by RNA polymerase II (RNAP II). In GGR-NER the first step of damage recognition involves XPC-hHR23B complex together with XPE complex (in prokaryotes, uvrAB complex). The following steps of GGR-NER and TCR-NER are similar.
